Pentose and glucuronate interconversions - Pseudozyma flocculosa
KEGG pathway pfp00040
Organism: Pseudozyma flocculosa (Eukaryotes > Fungi > Basidiomycetes > Ustilaginomycetes)
Projected from a reference pathway through KEGG orthologs, so not all of it need apply to this organism.
Class: Metabolism > Carbohydrate metabolism

## Galacturonate degradation, fungi, galacturonate => glycerol (module M00630, partly present)
(1) D-Galacturonate => L-Galactonate. L-Galactonate + NADP+ <=> D-Galacturonate + NADPH + H+ (R07676, EC 1.1.1.-). Catalysed by D-galacturonate reductase: PFL1_00627. Alternatively: L-Galactonate + NAD+ <=> D-Galacturonate + NADH + H+ (R10565, EC 1.1.1.-). Catalysed by D-galacturonate reductase: PFL1_00627.
(2) L-Galactonate => 2-Dehydro-3-deoxy-L-galactonate. Reaction R10532. No gene is listed for this step.
(3) 2-Dehydro-3-deoxy-L-galactonate => L-Glyceraldehyde. 2-Dehydro-3-deoxy-L-galactonate <=> Pyruvate + L-Glyceraldehyde (R10550, EC 4.1.2.54). Catalysed by L-threo-3-deoxy-hexylosonate aldolase: PFL1_04596.
(4) L-Glyceraldehyde => Glycerol. L-Glyceraldehyde + NADPH + H+ <=> Glycerol + NADP+ (R10563, EC 1.1.1.372). Catalysed by L-glyceraldehyde reductase: PFL1_00964.

## Further reactions
- UDP-glucose <=> UDP-glucuronate. UDP-glucose + H2O + 2 NAD+ <=> UDP-glucuronate + 2 NADH + 2 H+ (R00286, EC 1.1.1.22). Catalysed by UDPglucose 6-dehydrogenase: PFL1_00344.
- D-Glucuronate <=> L-Gulonate. L-Gulonate + NADP+ <=> D-Glucuronate + NADPH + H+ (R01481, EC 1.1.1.2). Catalysed by alcohol dehydrogenase (NADP+): PFL1_00197, PFL1_06127.
- Xylitol <=> D-Xylulose. Xylitol + NAD+ <=> D-Xylulose + NADH + H+ (R01896, EC 1.1.1.14, 1.1.1.9). Catalysed by L-iditol 2-dehydrogenase: PFL1_06369; D-xylulose reductase: PFL1_00406.
- D-Xylulose <=> D-Xylulose 5-phosphate. ATP + D-Xylulose <=> ADP + D-Xylulose 5-phosphate (R01639, EC 2.7.1.17). Catalysed by xylulokinase: PFL1_05634.
- Pectate => Digalacturonate. Pectate + H2O <=> Digalacturonate + Pectate (R02360, EC 3.2.1.15). Catalysed by polygalacturonase: PFL1_00691, PFL1_03655, PFL1_03318.
- D-Glucose 1-phosphate => UDP-glucose. UTP + D-Glucose 1-phosphate <=> Diphosphate + UDP-glucose (R00289, EC 2.7.7.9). Catalysed by UTP--glucose-1-phosphate uridylyltransferase: PFL1_06892.
- Pectate => D-Galacturonate. Pectate + H2O <=> D-Galacturonate + Pectate (R01982, EC 3.2.1.15). Catalysed by polygalacturonase: PFL1_00691, PFL1_03655, PFL1_03318.
- Pectate => 4-(4-Deoxy-alpha-D-gluc-4-enuronosyl)-D-galacturonate. Pectate <=> 4-(4-Deoxy-alpha-D-gluc-4-enuronosyl)-D-galacturonate + Pectate (R02361, EC 4.2.2.2). Catalysed by pectate lyase: PFL1_05933.
- 2-Dehydro-3-deoxy-D-gluconate <=> (4S)-4,6-Dihydroxy-2,5-dioxohexanoate. 2-Dehydro-3-deoxy-D-gluconate + NAD+ <=> (4S)-4,6-Dihydroxy-2,5-dioxohexanoate + NADH + H+ (R01542, EC 1.1.1.127). Catalysed by 2-dehydro-3-deoxy-D-gluconate 5-dehydrogenase: PFL1_02719.
- D-Ribulose 5-phosphate <=> D-Xylulose 5-phosphate (R01529, EC 5.1.3.1). Catalysed by ribulose-phosphate 3-epimerase: PFL1_04348.
- D-Ribulose <=> D-Ribulose 5-phosphate. ATP + D-Ribulose <=> ADP + D-Ribulose 5-phosphate (R01526, EC 2.7.1.47). Catalysed by D-ribulokinase: PFL1_00362.
- L-Arabitol <=> L-Xylulose. L-Arabitol + NAD+ <=> L-Xylulose + NADH + H+ (R01903, EC 1.1.1.12). Catalysed by L-arabinitol 4-dehydrogenase: PFL1_06282.
- D-Arabitol <=> D-Ribulose. D-Arabitol + NAD+ <=> D-Ribulose + NADH + H+ (R07134, EC 1.1.1.250). Catalysed by D-arabinitol 2-dehydrogenase: PFL1_00164.
